Organism: Rattus norvegicus (translated from human by orthology)

Regulation collected from pathway and interaction resources:
A0A0G2JSI8 regulates transcription of [this gene product] [HTRIdb; PMID 20610535]
A6HQV2 induces transcription of [this gene product] [TFactS; PMID 19095649]

Target: Dner
Identifier: A0A1W2Q656